EMBL GEMs Sulfitobacter donghicola DSW 25 KCTC 12864 JCM 14565: Citric Acid Cycle
Organism: Sulfitobacter donghicola DSW 25 KCTC 12864 JCM 14565
9 reactions and 10 genes.
The model file names no subsystems; reactions are grouped by the subsystem or pathway that their identifiers have in BiGG, VMH, KEGG or MetaCyc, so a group may be only a fragment of its pathway.

- CoA + S Succinyldihydrolipoamide => Succinyl-CoA + Dihydrolipoamide in the cytosol. Oxoglutarate dehydrogenase (dihydrolipoamide S-succinyltransferase) (EC 2.3.1.61), encoded by WP_025058330.1.
- ATP + CoA + Succinate <=> ADP + Phosphate + Succinyl-CoA in the cytosol. Succinyl-CoA synthetase (ADP-forming) (EC 6.2.1.5), encoded by WP_025058326.1 and WP_025058327.1.
- Fumarate + H2O <=> L-Malate in the cytosol. Fumarase (EC 4.2.1.2), encoded by WP_025060529.1.
- L-Malate + NAD+ <=> H+ + NADH + Oxaloacetate in the cytosol. Malate dehydrogenase (EC 1.1.1.37), encoded by WP_025058319.1.
- Acetyl-CoA + H2O + Oxaloacetate => Citrate + CoA + H+ in the cytosol. Citrate synthase (EC 2.3.3.3), encoded by WP_025060354.1.
- Citrate <=> Isocitrate in the cytosol. Aconitase (EC 4.2.1.3), encoded by WP_025057656.1 or WP_025057929.1.
- Cis-Aconitate + H2O <=> Isocitrate in the cytosol. Aconitase (half-reaction B, Isocitrate hydro-lyase) (EC 4.2.1.3), encoded by WP_025057656.1 or WP_025057929.1.
- Isocitrate + NADP+ <=> 2-Oxoglutarate + CO2 + NADPH in the cytosol. Isocitrate dehydrogenase (NADP) (EC 1.1.1.42), encoded by WP_025058514.1 or WP_025060663.1.
- Citrate <=> Cis-Aconitate + H2O in the cytosol. Aconitase (half-reaction A, Citrate hydro-lyase) (EC 4.2.1.3), encoded by WP_025057656.1 or WP_025057929.1.

Genes: WP_025057656.1, WP_025057929.1, WP_025058330.1, WP_025060354.1, WP_025060529.1, WP_025058514.1, WP_025060663.1, WP_025058319.1, WP_025058326.1, WP_025058327.1